Organism: Marchantia polymorpha
Source: MapMan bin assignment (PLAZA 5.0)

Peroxisomal (1):
Mapoly0015s0044

Non-peroxisomal (1):
Mapoly0001s0306

MapMan bin: Photosynthesis > photorespiration > hydroxypyruvate reductase activities
Identifier: 1.3.6
Parent bin: Photosynthesis > photorespiration
Child terms with annotated genes: Photosynthesis > photorespiration > hydroxypyruvate reductase activities > peroxisomal hydroxypyruvate reductase (HPR1) (1); Photosynthesis > photorespiration > hydroxypyruvate reductase activities > non-peroxisomal hydroxypyruvate reductase (HPR) (1)
